Organism: Spirodela polyrhiza
Source: MapMan bin assignment (MapMan store resource 545)

Genes assigned to this bin (1):
- spipo18g0006100

MapMan bin: Coenzyme metabolism > iron-sulfur cluster assembly machinery > cytosolic CIA system > transfer phase > assembly factor (MMS19)
Identifier: 7.11.3.2.3
Parent bin: Coenzyme metabolism > iron-sulfur cluster assembly machinery > cytosolic CIA system > transfer phase
